A KEGG organism pathway
Organism: Saccharomycodes ludwigii (Eukaryotes > Fungi > Ascomycetes > Saccharomycetes)
Projected from a reference pathway through KEGG orthologs, so not all of it need apply to this organism.

[Genes]
SCDLUD_001009: U2 [K14277]
SCDLUD_005180: U4 [K14278]
SCDLUD_001734: U6 [K14280]
SCDLUD_001744: hypothetical protein [K13095]
SCDLUD_001304: hypothetical protein [K12836]
SCDLUD_001023: hypothetical protein [K12811; EC 5.6.2.7]
SCDLUD_002651: hypothetical protein [K12812; EC 5.6.2.7]
SCDLUD_001674: hypothetical protein [K12854; EC 5.6.2.6]
SCDLUD_003964: hypothetical protein [K12853]
SCDLUD_001203: hypothetical protein [K12814; EC 5.6.2.6]
SCDLUD_003929: hypothetical protein [K28450]
SCDLUD_004117: hypothetical protein [K28527]
SCDLUD_005283: hypothetical protein [K12815; EC 5.6.2.6]
SCDLUD_003210: hypothetical protein [K12816]
SCDLUD_005195: hypothetical protein [K12818; EC 5.6.2.6]
SCDLUD_001002: hypothetical protein [K12820; EC 5.6.2.6]
SCDLUD_002328: hypothetical protein [K11086]
SCDLUD_005073: hypothetical protein [K11087]
SCDLUD_001800: hypothetical protein [K11088]
SCDLUD_003281: hypothetical protein [K11097]
SCDLUD_000021: hypothetical protein [K11098]
SCDLUD_000691: hypothetical protein [K11099]
SCDLUD_000338: hypothetical protein [K11093]
SCDLUD_003087: hypothetical protein [K12821]
SCDLUD_002898: hypothetical protein [K12823; EC 5.6.2.7]
SCDLUD_001117: hypothetical protein [K11092]
SCDLUD_004743: hypothetical protein [K12828]
SCDLUD_002858: hypothetical protein [K12832]
SCDLUD_000521: hypothetical protein [K12834]
SCDLUD_001600: hypothetical protein [K12621]
SCDLUD_004326: hypothetical protein [K12622]
SCDLUD_001621: hypothetical protein [K12624]
SCDLUD_003233: hypothetical protein [K12625]
SCDLUD_002851: hypothetical protein [K12626]
SCDLUD_004464: hypothetical protein [K12627]
SCDLUD_003499: hypothetical protein [K12845]
SCDLUD_004767: hypothetical protein [K12856]
SCDLUD_000546: hypothetical protein [K12859]
SCDLUD_002665: hypothetical protein [K12848]
SCDLUD_002153: hypothetical protein [K12862]
SCDLUD_000169: hypothetical protein [K03283]
SCDLUD_001558: hypothetical protein [K03283]
SCDLUD_003006: hypothetical protein [K03283]
SCDLUD_001745: hypothetical protein [K12869]
SCDLUD_001228: hypothetical protein [K12873]
SCDLUD_005170: hypothetical protein [K13107]
SCDLUD_003613: hypothetical protein [K13025; EC 5.6.2.7]
SCDLUD_003238: hypothetical protein [K12881]
SCDLUD_002418: hypothetical protein [K12882]
SCDLUD_001050: hypothetical protein [K12883]

This pathway is Spliceosome - Saccharomycodes ludwigii.
KEGG pathway slud03040
Class: Genetic Information Processing > Transcription
